Organism: Staphylococcus pragensis. Proteins placed by automatic annotation (unreviewed entries).

Sub-pathway: L-glutamate from L-proline
Step 1 of 2: proline dehydrogenase (EC 1.5.5.2). Genes: E2558_05335 (A0A4Z1BT18)
  L-proline + a quinone = (S)-1-pyrroline-5-carboxylate + a quinol + H(+) [RHEA:23784]
Step 2 of 2: L-glutamate gamma-semialdehyde dehydrogenase (EC 1.2.1.88). Genes: pruA (E2558_05890, A0A4Z1BXT9)
  L-glutamate 5-semialdehyde + NAD(+) + H2O = L-glutamate + NADH + 2 H(+) [RHEA:30235]

Pathway: L-proline degradation into L-glutamate (amino-acid degradation) in Staphylococcus pragensis.
